# ErbB signaling pathway - Rousettus aegyptiacus (Egyptian rousette)
KEGG pathway ray04012
Organism: Rousettus aegyptiacus (Egyptian rousette) (Eukaryotes > Animals > Mammals > Chiroptera)
Genes are placed on KEGG's reference pathway by orthology. The organism may not use every step.
Class: Environmental Information Processing > Signal transduction

The ErbB family of receptor tyrosine kinases (RTKs) couples binding of extracellular growth factor ligands to intracellular signaling pathways regulating diverse biologic responses, including proliferation, differentiation, cell motility, and survival. Ligand binding to the four closely related members of this RTK family -epidermal growth factor receptor (EGFR, also known as ErbB-1 or HER1), ErbB-2 (HER2), ErbB-3 (HER3), and ErbB-4 (HER4)-induces the formation of receptor homo- and heterodimers and the activation of the intrinsic kinase domain, resulting in phosphorylation on specific tyrosine residues (pY) within the cytoplasmic tail. Signaling effectors containing binding pockets for pY-containing peptides are recruited to activated receptors and induce the various signaling pathways. The Shc- and/or Grb2-activated mitogen-activated protein kinase (MAPK) pathway is a common target downstream of all ErbB receptors. Similarly, the phosphatidylinositol-3-kinase (PI-3K) pathway is directly or indirectly activated by most ErbBs. Several cytoplasmic docking proteins appear to be recruited by specific ErbB receptors and less exploited by others. These include the adaptors Crk, Nck, the phospholipase C gamma (PLCgamma), the intracellular tyrosine kinase Src, or the Cbl E3 ubiquitin protein ligase.

Interactions and regulation (reference wiring, genes placed by orthology)
  EGF activates EGFR.
  EGFR activates PLCG1/PLCG2, STAT5B/107513821 [STAT5A], CRKL/CRK/107518179 [CRK] and SHC1 group (SHC1, SHC2, SHC3, SHC4) by phosphorylation.
  EGFR activates SRC and GRB2.
  PLCG1/PLCG2 is linked to CAMK2A group (CAMK2A, CAMK2G, CAMK2D, CAMK2B) via D-myo-Inositol 1,4,5-trisphosphate.
  PLCG1/PLCG2 is linked to PRKCA/PRKCB/PRKCG via Diacylglycerol.
  SRC activates PTK2 by phosphorylation.
  CRKL/CRK/107518179 [CRK] activates ABL1/ABL2.
  SHC1 group activates GRB2.
  GRB2 activates SOS2/SOS1.
  SOS2/SOS1 activates HRAS/KRAS/NRAS.
  HRAS/KRAS/NRAS activates BRAF/RAF1/ARAF.
  BRAF/RAF1/ARAF activates MAP2K1/MAP2K2 by phosphorylation.
  MAP2K1/MAP2K2 activates MAPK1/MAPK3 by phosphorylation.
  MAPK1/MAPK3 activates MYC and ELK1 by phosphorylation.
  GRB2 activates GAB1.
  GAB1 activates PIK3CB group (PIK3CB, PIK3CA, PIK3CD, PIK3R1, PIK3R2, 107517899 [PIK3R1_2_3]).
  PIK3CB group is linked to AKT1/AKT3/AKT2 via Phosphatidylinositol-3,4,5-trisphosphate.
  AKT1/AKT3/AKT2 activates MTOR by phosphorylation.
  AKT1/AKT3/AKT2 inhibits BAD, GSK3B, CDKN1B and CDKN1A by phosphorylation.
  MTOR activates RPS6KB2/RPS6KB1 by phosphorylation.
  MTOR inhibits EIF4EBP1 by phosphorylation.
  EGFR activates PLCG1/PLCG2, CBL/CBLB, STAT5B/107513821 [STAT5A] and CRKL/CRK/107518179 [CRK] by phosphorylation.
  EGFR activates SRC and GRB2.
  EGFR acts indirectly on NCK1/NCK2.
  NCK1/NCK2 activates PAK1 group (PAK1, PAK2, PAK3, PAK4, PAK5, PAK6).
  PAK1 group acts indirectly on MAP2K4/MAP2K7.
  MAP2K4/MAP2K7 activates MAPK8/MAPK9/MAPK10 by phosphorylation.
  MAPK8/MAPK9/MAPK10 activates JUN and ELK1 by phosphorylation.
  TGFA activates EGFR.
  AREG activates EGFR.
  BTC activates EGFR and ERBB4.
  ERBB4 activates SHC1 group by phosphorylation.
  ERBB4 activates GRB2 and PIK3CB group.
  ERBB4 activates STAT5B/107513821 [STAT5A] by phosphorylation.
  HBEGF activates EGFR and ERBB4.
  EREG activates EGFR and ERBB4.
  ERBB2 activates SHC1 group by phosphorylation.
  ERBB2 activates GRB2.
  NRG1 activates ERBB3 and ERBB4.
  ERBB3 activates PIK3CB group.
  NRG2 activates ERBB3 and ERBB4.
  The complex of ERBB3 + ERBB2 activates SHC1 group by phosphorylation.
  The complex of ERBB3 + ERBB2 activates GRB2.
  The complex of ERBB4 + ERBB2 activates SHC1 group by phosphorylation.
  The complex of ERBB4 + ERBB2 activates GRB2 and PIK3CB group.

Genes
  PAK5 (107497004): serine/threonine-protein kinase PAK 5 isoform X2 [K05736; EC 2.7.11.1]
  BAD (107497091): bcl2-associated agonist of cell death [K02158]
  CAMK2A (107497167): calcium/calmodulin-dependent protein kinase type II subunit alpha isoform X1 [K04515; EC 2.7.11.17]
  KRAS (107497434): GTPase KRas isoform X1 [K07827]
  MAPK1 (107497830): mitogen-activated protein kinase 1 [K04371; EC 2.7.11.24]
  CRKL (107497859): crk-like protein [K04438]
  EGFR (107498193): epidermal growth factor receptor isoform X1 [K04361; EC 2.7.10.1]
  CAMK2G (107498266): calcium/calmodulin-dependent protein kinase type II subunit gamma isoform X1 [K04515; EC 2.7.11.17]
  AKT1 (107498395): RAC-alpha serine/threonine-protein kinase [K04456; EC 2.7.11.1]
  PIK3R1 (107498704): phosphatidylinositol 3-kinase regulatory subunit alpha isoform X1 [K02649]
  GAB1 (107499274): GRB2-associated-binding protein 1 isoform X1 [K09593]
  NRAS (107499847): LOW QUALITY PROTEIN: GTPase NRas [K07828]
  SHC2 (107500961): SHC-transforming protein 2 isoform X1 [K17447]
  PAK3 (107502306): serine/threonine-protein kinase PAK 3 isoform X1 [K05733; EC 2.7.11.1]
  PRKCG (107503061): protein kinase C gamma type isoform X2 [K19663; EC 2.7.11.13]
  RPS6KB2 (107503682): ribosomal protein S6 kinase beta-2 isoform X1 [K04688; EC 2.7.11.1]
  GRB2 (107503781): growth factor receptor-bound protein 2 [K04364]
  BRAF (107504052): serine/threonine-protein kinase B-raf isoform X2 [K04365; EC 2.7.11.1]
  SHC3 (107504308): SHC-transforming protein 3 isoform X5 [K17448]
  PTK2 (107504408): focal adhesion kinase 1 isoform X1 [K05725; EC 2.7.10.2]
  ABL1 (107504550): tyrosine-protein kinase ABL1 isoform X1 [K06619; EC 2.7.10.2]
  PAK2 (107505275): serine/threonine-protein kinase PAK 2 [K04410; EC 2.7.11.1]
  NRG1 (107505812): pro-neuregulin-1, membrane-bound isoform isoform X1 [K05455]
  MYC (107506202): myc proto-oncogene protein [K04377]
  PLCG1 (107506741): 1-phosphatidylinositol 4,5-bisphosphate phosphodiesterase gamma-1 isoform X1 [K01116; EC 3.1.4.11]
  HRAS (107507127): GTPase HRas isoform X1 [K02833]
  CRK (107507729): adapter molecule crk isoform X1 [K04438]
  CBL (107507930): E3 ubiquitin-protein ligase CBL [K04707; EC 2.3.2.27]
  EGF (107508819): pro-epidermal growth factor isoform X1 [K04357]
  MAP2K1 (107508942): dual specificity mitogen-activated protein kinase kinase 1 isoform X1 [K04368; EC 2.7.12.2]
  ABL2 (107509025): tyrosine-protein kinase ABL2 isoform X1 [K08887; EC 2.7.10.2]
  ARAF (107509353): serine/threonine-protein kinase A-Raf isoform X1 [K08845; EC 2.7.11.1]
  ELK1 (107509357): ETS domain-containing protein Elk-1 [K04375]
  NCK2 (107509617): cytoplasmic protein NCK2 [K19862]
  MAPK8 (107509910): mitogen-activated protein kinase 8 isoform X1 [K04440; EC 2.7.11.24]
  RPS6KB1 (107510136): ribosomal protein S6 kinase beta-1 isoform X1 [K04688; EC 2.7.11.1]
  PRKCA (107510307): protein kinase C alpha type isoform X1 [K02677; EC 2.7.11.13]
  MAP2K2 (107510634): dual specificity mitogen-activated protein kinase kinase 2 isoform X1 [K04369; EC 2.7.12.2]
  CAMK2D (107510894): calcium/calmodulin-dependent protein kinase type II subunit delta isoform X1 [K04515; EC 2.7.11.17]
  SOS2 (107511436): son of sevenless homolog 2 [K03099]
  MAPK9 (107512328): mitogen-activated protein kinase 9 isoform X1 [K04440; EC 2.7.11.24]
  CAMK2B (107512385): calcium/calmodulin-dependent protein kinase type II subunit beta isoform X1 [K04515; EC 2.7.11.17]
  SHC1 (107512423): SHC-transforming protein 1 isoform X1 [K06279]
  SRC (107512598): proto-oncogene tyrosine-protein kinase Src isoform X1 [K05704; EC 2.7.10.2]
  MTOR (107513109): serine/threonine-protein kinase mTOR isoform X2 [K07203; EC 2.7.11.1]
  107513821: signal transducer and activator of transcription 5A [K11223]
  STAT5B (107513822): signal transducer and activator of transcription 5B isoform X2 [K11224]
  NCK1 (107513946): cytoplasmic protein NCK1 isoform X1 [K07365]
  PIK3CB (107513958): phosphatidylinositol 4,5-bisphosphate 3-kinase catalytic subunit beta isoform isoform X1 [K00922; EC 2.7.1.153]
  AKT3 (107513978): RAC-gamma serine/threonine-protein kinase isoform X1 [K04456; EC 2.7.11.1]
  CBLB (107514119): E3 ubiquitin-protein ligase CBL-B isoform X1 [K22517; EC 2.3.2.27]
  PAK6 (107514462): serine/threonine-protein kinase PAK 6 [K05735; EC 2.7.11.1]
  CDKN1A (107514682): cyclin-dependent kinase inhibitor 1 [K06625]
  AREG (107515312): amphiregulin [K09782]
  BTC (107515327): probetacellulin [K09783]
  EREG (107515330): proepiregulin [K09784]
  MAPK10 (107515392): mitogen-activated protein kinase 10 isoform X1 [K04440; EC 2.7.11.24]
  MAPK3 (107515836): mitogen-activated protein kinase 3 isoform X1 [K04371; EC 2.7.11.24]
  EIF4EBP1 (107515968): eukaryotic translation initiation factor 4E-binding protein 1 [K07205]
  PRKCB (107516091): protein kinase C beta type isoform X1 [K19662; EC 2.7.11.13]
  CDKN1B (107516566): cyclin-dependent kinase inhibitor 1B [K06624]
  MAP2K4 (107517401): dual specificity mitogen-activated protein kinase kinase 4 isoform X1 [K04430; EC 2.7.12.2]
  ERBB4 (107517636): receptor tyrosine-protein kinase erbB-4 isoform X1 [K05085; EC 2.7.10.1]
  GSK3B (107517741): glycogen synthase kinase-3 beta isoform X1 [K03083; EC 2.7.11.26]
  PIK3CA (107517828): phosphatidylinositol 4,5-bisphosphate 3-kinase catalytic subunit alpha isoform [K00922; EC 2.7.1.153]
  107517899: phosphoinositide-3-kinase regulatory subunit alpha/beta/delta [K02649]
  107518179: C-crk adapter molecule crk [K04438]
  JUN (107518352): transcription factor AP-1 [K04448]
  TGFA (107519111): protransforming growth factor alpha [K08774]
  PAK1 (107519160): serine/threonine-protein kinase PAK 1 isoform X1 [K04409; EC 2.7.11.1]
  SOS1 (107519446): son of sevenless homolog 1 isoform X1 [K03099]
  RAF1 (107519729): RAF proto-oncogene serine/threonine-protein kinase isoform X1 [K04366; EC 2.7.11.1]
  MAP2K7 (107519926): dual specificity mitogen-activated protein kinase kinase 7 isoform X1 [K04431; EC 2.7.12.2]
  SHC4 (107519965): SHC-transforming protein 4 [K17449]
  PIK3CD (107520152): phosphatidylinositol 4,5-bisphosphate 3-kinase catalytic subunit delta isoform isoform X1 [K00922; EC 2.7.1.153]
  ERBB2 (107520699): receptor tyrosine-protein kinase erbB-2 isoform X1 [K05083; EC 2.7.10.1]
  PAK4 (107520962): serine/threonine-protein kinase PAK 4 [K05734; EC 2.7.11.1]
  ERBB3 (107521255): receptor tyrosine-protein kinase erbB-3 [K05084; EC 2.7.10.1]
  PLCG2 (107521319): 1-phosphatidylinositol 4,5-bisphosphate phosphodiesterase gamma-2 isoform X2 [K05859; EC 3.1.4.11]
  NRG2 (107521551): pro-neuregulin-2, membrane-bound isoform isoform X1 [K05456]
  HBEGF (107521572): proheparin-binding EGF-like growth factor isoform X1 [K08523]
  PIK3R2 (107521668): phosphatidylinositol 3-kinase regulatory subunit beta isoform X1 [K02649]
  AKT2 (107521783): RAC-beta serine/threonine-protein kinase isoform X1 [K04456; EC 2.7.11.1]

Compounds on the reference map, across all species
Calcium cation; Diacylglycerol; D-myo-Inositol 1,4,5-trisphosphate; Phosphatidylinositol-3,4,5-trisphosphate

Related pathways
  MAPK signaling pathway; Calcium signaling pathway; Cell cycle; mTOR signaling pathway; PI3K-Akt signaling pathway; Pancreatic cancer; Endometrial cancer; Glioma; Non-small cell lung cancer
